RAB1A
Organism: Homo sapiens

Predicted complexes listed under this subunit:
- RAB1A, RAB1B [hu.MAP2]
- GDI2, RAB1A, RAB8B [hu.MAP]
- RAB1A, ACOX1, RAB33B, RAB1B [hu.MAP2]
- CHML, RABGGTB, RAB1A [CFinder, Compleat]
- RRAS, RAC3, RAP1B, RRAS2, RAB1A, RAP1A [hu.MAP3]
- USO1, RAB2A, RAB1A, GOLGA2, ESS2, GORASP2 [Compleat, NetworkBlast]
- CHMP2A, VPS4B, STAMBP, IST1, RAB1A, CHMP1B, YIPF5, MIB2, CHMP4B, CHMP2B, CHMP3 [Compleat, NetworkBlast]
- HIP1, MED26, AHSA1, LDHA, RPN1, ETFA, PVR, STOM, KDELR2, SSR2, RAB2A, RAB1A, DDX39B, HSD17B12, ARL8B [Compleat, NetworkBlast]
- VPS4B, AHSA1, LDHA, RPN1, ETFA, ARF4, KDELR2, SSR2, RAB2A, RAB1A, ARF1, HSD17B12, SLC27A4, ABCA9, ARL8B [Compleat, NetworkBlast]